EMBL GEMs Pseudarcicella hirudinis E92 LMG 26720 CCM 7988: Purine and Pyrimidine Biosynthesis
Organism: Pseudarcicella hirudinis E92 LMG 26720 CCM 7988
23 reactions and 21 genes.
The model file names no subsystems; reactions are grouped by the subsystem or pathway that their identifiers have in BiGG, VMH, KEGG or MetaCyc, so a group may be only a fragment of its pathway.

reaction | equation | compartment | EC | gene rule | PMID
Adenylosuccinate synthase | L-Aspartate + GTP + IMP => N6-(1,2-Dicarboxyethyl)-AMP + GDP + 2 H+ + Phosphate | cytosol | 6.3.4.4 | WP_092017726.1 | -
Adenylsuccinate lyase | N6-(1,2-Dicarboxyethyl)-AMP <=> AMP + Fumarate | cytosol | 4.3.2.2 | WP_092013825.1 | -
Adenylosuccinate lyase | (S)-2-[5-Amino-1-(5-phospho-D-ribosyl)imidazole-4-carboxamido]succinate <=> 5-Amino-1-(5-Phospho-D-ribosyl)imidazole-4-carboxamide + Fumarate | cytosol | 4.3.2.2 | WP_092013825.1 | -
Phosphoribosylaminoimidazolecarboxamide formyltransferase | 10-Formyltetrahydrofolate + 5-Amino-1-(5-Phospho-D-ribosyl)imidazole-4-carboxamide <=> 5-Formamido-1-(5-phospho-D-ribosyl)imidazole-4-carboxamide + 5,6,7,8-Tetrahydrofolate | cytosol | 2.1.2.3 | WP_092012531.1 | -
IMP cyclohydrolase | H2O + IMP <=> 5-Formamido-1-(5-phospho-D-ribosyl)imidazole-4-carboxamide | cytosol | 3.5.4.10 | WP_092012531.1 | -
Phosphoribosylglycinamide formyltransferase | 10-Formyltetrahydrofolate + N1-(5-Phospho-D-ribosyl)glycinamide <=> N2-Formyl-N1-(5-phospho-D-ribosyl)glycinamide + H+ + 5,6,7,8-Tetrahydrofolate | cytosol | 2.1.2.2 | WP_092018737.1 | -
Phosphoribosylformylglycinamidine synthase | ATP + N2-Formyl-N1-(5-phospho-D-ribosyl)glycinamide + L-Glutamine + H2O => ADP + 2-(Formamido)-N1-(5-phospho-D-ribosyl)acetamidine + L-Glutamate + H+ + Phosphate | cytosol | 6.3.5.3 | WP_092012749.1 or WP_092015573.1 | -
Phosphoribosylaminoimidazole synthase | ATP + 2-(Formamido)-N1-(5-phospho-D-ribosyl)acetamidine => ADP + 5-amino-1-(5-phospho-D-ribosyl)imidazole + 2 H+ + Phosphate | cytosol | 6.3.3.1 | WP_092018693.1 | -
Aspartate carbamoyltransferase | L-Aspartate + Carbamoyl phosphate => N-Carbamoyl-L-aspartate + H+ + Phosphate | cytosol | 2.1.3.2 | WP_092013563.1 | -
Dihydroorotase | (S)-Dihydroorotate + H2O <=> N-Carbamoyl-L-aspartate + H+ | cytosol | 3.5.2.3 | WP_092014169.1 or WP_092016284.1 | -
CTP synthase (glutamine) | ATP + L-Glutamine + H2O + UTP => ADP + CTP + L-Glutamate + 2 H+ + Phosphate | cytosol | 6.3.4.2 | WP_092011052.1 | -
Dihydoorotic acid dehydrogenase (quinone8) | (S)-Dihydroorotate + Ubiquinone-8 => Orotate + Ubiquinol-8 | cytosol | - | WP_092012740.1 | -
Orotate phosphoribosyltransferase | Orotidine 5'-phosphate + Diphosphate <=> Orotate + 5-Phospho-alpha-D-ribose 1-diphosphate | cytosol | 2.4.2.10 | WP_092015101.1 | -
Glutamine phosphoribosyldiphosphate amidotransferase | L-Glutamine + H2O + 5-Phospho-alpha-D-ribose 1-diphosphate => L-Glutamate + Diphosphate + 5-Phospho-beta-D-ribosylamine | cytosol | 2.4.2.14 | WP_092014578.1 | -
Phosphoribosylglycinamide synthase | ATP + Glycine + 5-Phospho-beta-D-ribosylamine <=> ADP + N1-(5-Phospho-D-ribosyl)glycinamide + H+ + Phosphate | cytosol | 6.3.4.13 | WP_092018256.1 | -
Dihydroorotic acid (menaquinone-8) | (S)-Dihydroorotate + Menaquinone 8 => Menaquinol 8 + Orotate | cytosol | - | WP_092012740.1 | -
Dihydoorotic acid dehydrogenase  irreversible | (S)-Dihydroorotate + O2 => Hydrogen peroxide + Orotate | cytosol | 1.3.99.11 | WP_092012740.1 | -
IMP dehydrogenase | H2O + IMP + NAD+ => H+ + NADH + Xanthosine 5'-phosphate | cytosol | 1.1.1.205 | WP_092014263.1 or WP_092017764.1 | -
GMP synthase | ATP + Ammonium + Xanthosine 5'-phosphate => AMP + GMP + 2 H+ + Diphosphate | cytosol | 6.3.5.2 | WP_092016207.1 | -
Guanylate kinase  GMPdATP | DATP + GMP <=> DADP + GDP | cytosol | 2.7.4.8 | WP_092019024.1 | -
GMP synthase | ATP + L-Glutamine + H2O + Xanthosine 5'-phosphate => AMP + L-Glutamate + GMP + 2 H+ + Diphosphate | cytosol | 6.3.5.2 | WP_092016207.1 | -
Orotidine-5'-phosphate decarboxylase | H+ + Orotidine 5'-phosphate => CO2 + UMP | cytosol | 4.1.1.23 | WP_092013572.1 | -
Phosphoribosylaminoimidazolesuccinocarboxamide synthase | 5-amino-1-(5-phospho-D-ribosyl)imidazole-4-carboxylate + L-Aspartate + ATP => (S)-2-[5-Amino-1-(5-phospho-D-ribosyl)imidazole-4-carboxamido]succinate + ADP + H+ + Phosphate | cytosol | 6.3.2.6 | WP_092019349.1 | -